Organism: Quercus lobata
Source: MapMan bin assignment (PLAZA 5.0)

Genes assigned to this bin (3):
- PLSP1 (plastidic type i signal peptidase 1)
- QL09p033059
- QL02p006284

MapMan bin: Protein modification > targeting peptide maturation > plastid > plastidic signal peptidase (PLSP/TPP)
Identifier: 18.11.3.4
Parent bin: Protein modification > targeting peptide maturation > plastid
